Pathway: Phenylalanine metabolism - Microcystis sp. MC19
KEGG pathway miq00360
Organism: Microcystis sp. MC19 (Prokaryotes > Bacteria > Cyanobacteriota > Microcystis)
Genes are placed on KEGG's reference pathway by orthology. The organism may not use every step.
Only part of this genome's gene assignments is listed here.
Class: Metabolism > Amino acid metabolism

## Reactions
Phenylpyruvate <=> L-Phenylalanine. L-Phenylalanine + 2-Oxoglutarate <=> Phenylpyruvate + L-Glutamate (R00694, EC 2.6.1.1, 2.6.1.9). Catalysed by aspartate aminotransferase: B5D77_03810; histidinol-phosphate aminotransferase: B5D77_20460.
